EMBL GEMs Psychroflexus sediminis DSM 19803: Sulfur metabolism
Organism: Psychroflexus sediminis DSM 19803
5 reactions and 2 genes.
The model file names no subsystems; reactions are grouped by the subsystem or pathway that their identifiers have in BiGG, VMH, KEGG or MetaCyc, so a group may be only a fragment of its pathway.

1. Adenosine 5'-phosphosulfate reductase; (APSR), EC 1.8.4.10
   Adenosine 5'-phosphosulfate + Reduced thioredoxin → AMP + 2 H+ + Sulfite + Oxidized thioredoxin  (cytosol)
   Genes: WP_093366000.1

2. Sulfite reductase (NADPH2) (SULRi), EC 1.8.1.2
   5 H+ + 3 NADPH + Sulfite → 3 H2O + Hydrogen sulfide + 3 NADP+  (cytosol)

3. Thiosulfate Reductase (TSULR3e), EC 2.8.1.3
   2 Reduced glutathione + Thiosulfate ⇌ Oxidized glutathione + Hydrogen sulfide + Sulfite  (cytosol)

4. FMNH2 dependent monooxygenase (FDMOtau)
   Reduced FMN + O2 + Taurine → Aminoacetaldehyde + FMN + H+ + H2O + Sulfite  (cytosol)

5. Aminoacetaldehyde oxidation (ALDD31)
   Aminoacetaldehyde + H2O + NAD+ → Glycine + 2 H+ + NADH  (cytosol)
   Genes: WP_093365994.1